Numbl
Organism: Mus musculus (translated from human by orthology)
Evidence: text mining, prediction, high-throughput screens or automatic expansion of pathway diagrams; not curated as such by hand
Identifier: O08919
Protein name: Numb-like protein

Text-mined or predicted regulation:
1. Ascl1 (Achaete-scute homolog 1) induces transcription of Numbl [ExTRI; PMID 22701667]
2. Hnf4a (Hepatocyte nuclear factor 4-alpha) induces transcription of Numbl [ExTRI; PMID 16865239]
3. Neurod1 (Neurogenic differentiation factor 1) induces transcription of Numbl [ExTRI; PMID 22701667]
4. Transcription factors without a cited paper, each regulates transcription of Numbl: Bach1, Klf1, Nfe2l1, Nfe2l2 [ReMap, DoRothEA confidence D]; Ctcf, E2f1, Esr1, Fos, Gata2, Mitf, Stat1, Tfap2c [PAZAR, DoRothEA confidence D]; Egr1 [PAZAR, ReMap, DoRothEA confidence B]